MapMan bin: RNA processing > organelle machinery > pre-mRNA splicing > mitochondrial RNA splicing > group-II intron splicing
Species: Tarenaya hassleriana
Database: MapMan bin assignment (PLAZA 5.0)
Identifier: 16.11.4.2.1
Parent bin: RNA processing > organelle machinery > pre-mRNA splicing > mitochondrial RNA splicing
Child terms with annotated genes: RNA processing > organelle machinery > pre-mRNA splicing > mitochondrial RNA splicing > group-II intron splicing > splicing factor (MISF26) (1); RNA processing > organelle machinery > pre-mRNA splicing > mitochondrial RNA splicing > group-II intron splicing > splicing factor (MISF68) (1); RNA processing > organelle machinery > pre-mRNA splicing > mitochondrial RNA splicing > group-II intron splicing > splicing factor (MISF74) (1); RNA processing > organelle machinery > pre-mRNA splicing > mitochondrial RNA splicing > group-II intron splicing > type-I splicing factor (nMAT1/2) (2); RNA processing > organelle machinery > pre-mRNA splicing > mitochondrial RNA splicing > group-II intron splicing > type-II splicing factor (nMAT3/4) (2); RNA processing > organelle machinery > pre-mRNA splicing > mitochondrial RNA splicing > group-II intron splicing > RNA helicase (PMH) (2); RNA processing > organelle machinery > pre-mRNA splicing > mitochondrial RNA splicing > group-II intron splicing > splicing factor (mTERF) (1); RNA processing > organelle machinery > pre-mRNA splicing > mitochondrial RNA splicing > group-II intron splicing > trans-splicing factor (OTP43) (1); RNA processing > organelle machinery > pre-mRNA splicing > mitochondrial RNA splicing > group-II intron splicing > splicing factor (WTF9) (1); RNA processing > organelle machinery > pre-mRNA splicing > mitochondrial RNA splicing > group-II intron splicing > splicing factor (mCSF) (1); RNA processing > organelle machinery > pre-mRNA splicing > mitochondrial RNA splicing > group-II intron splicing > splicing factor (mPTH) (1)

RNA processing > organelle machinery > pre-mRNA splicing > mitochondrial RNA splicing > group-II intron splicing > splicing factor (MISF26) (1):
THA.LOC104805618

RNA processing > organelle machinery > pre-mRNA splicing > mitochondrial RNA splicing > group-II intron splicing > splicing factor (MISF68) (1):
THA.LOC104817996

RNA processing > organelle machinery > pre-mRNA splicing > mitochondrial RNA splicing > group-II intron splicing > splicing factor (MISF74) (1):
THA.LOC104825900

RNA processing > organelle machinery > pre-mRNA splicing > mitochondrial RNA splicing > group-II intron splicing > type-I splicing factor (nMAT1/2) (2):
- THA.LOC104820647
- THA.LOC104798339

RNA processing > organelle machinery > pre-mRNA splicing > mitochondrial RNA splicing > group-II intron splicing > type-II splicing factor (nMAT3/4) (2):
- THA.LOC104819491
- THA.LOC104823214

RNA processing > organelle machinery > pre-mRNA splicing > mitochondrial RNA splicing > group-II intron splicing > RNA helicase (PMH) (2):
THA.LOC104808533, THA.LOC104822276

RNA processing > organelle machinery > pre-mRNA splicing > mitochondrial RNA splicing > group-II intron splicing > splicing factor (mTERF) (1):
THA.LOC104804390

RNA processing > organelle machinery > pre-mRNA splicing > mitochondrial RNA splicing > group-II intron splicing > trans-splicing factor (OTP43) (1):
- THA.LOC104803714

RNA processing > organelle machinery > pre-mRNA splicing > mitochondrial RNA splicing > group-II intron splicing > splicing factor (WTF9) (1):
- THA.LOC104825223

RNA processing > organelle machinery > pre-mRNA splicing > mitochondrial RNA splicing > group-II intron splicing > splicing factor (mCSF) (1):
THA.LOC104801472

RNA processing > organelle machinery > pre-mRNA splicing > mitochondrial RNA splicing > group-II intron splicing > splicing factor (mPTH) (1):
- THA.LOC104799049
